CDP-diacylglycerol biosynthesis in Tepidimonas thermarum

Class: Phospholipid metabolism. Proteins placed by automatic annotation (unreviewed entries).

Sub-pathway: CDP-diacylglycerol from sn-glycerol 3-phosphate
Step 3 of 3: phosphatidate cytidylyltransferase (EC 2.7.7.41). Genes: cdsA (Tther_00102, A0A554X906)
  a 1,2-diacyl-sn-glycero-3-phosphate + CTP + H(+) = a CDP-1,2-diacyl-sn-glycerol + diphosphate [RHEA:16229]
